Cyanate degradation

Organism: Coffea canephora
Source: Plant Reactome R-CCN-1119586; GO: cyanate catabolic process (GO:0009440)

Inferred computationally, by protein orthology, from the curated rice pathway; names of forms and residue numbers follow that pathway's proteins.

Parent pathway: Inorganic nutrients metabolism

Steps in order:

Step 1: Cyanate lyase
Reaction: HCO3- + cyanate + H+ => CO2 + carbamate
Takes place in: cytosol
Enzyme or catalyst: GSCOC_T00026368001, cyanate hydratase activity (EC 4.2.1.104)
Where:
  HCO3- = hydrogencarbonate
Next: step 2

Step 2: carbonic anhydrase
Reaction: CO2 + H2O => HCO3-
Takes place in: cytosol
Enzyme or catalyst: carbonate dehydratase, carbonate dehydratase activity (EC 4.2.1.1)
Where:
  carbonate dehydratase = any of GSCOC_T00043156001, GSCOC_T00042959001, Homologues of carbonic anhydrase (LOC_OS01G45274), GSCOC_T00014722001
  Homologues of carbonic anhydrase (LOC_OS01G45274) = any of GSCOC_T00032019001, GSCOC_T00039398001

Participating genes (6): GSCOC_T00014722001, GSCOC_T00026368001, GSCOC_T00032019001, GSCOC_T00039398001, GSCOC_T00042959001, GSCOC_T00043156001